AGORA2 Paeniclostridium sordellii SSCC33587: Thiamine metabolism
Organism: Paeniclostridium sordellii SSCC33587
7 reactions and 10 genes.
Reactions are grouped by the subsystem they have in other AGORA2 strains.

reaction | equation | compartment | EC | gene rule | PMID
thiazole phosphate synthesis | ATP + L-cysteine + 1-deoxy-D-xylulose 5-phosphate + L-tyrosine → 4-Hydroxy-benzyl alcohol + 4-Methyl-5-(2-phosphoethyl)-thiazole + L-alanine + AMP + CO2 + H2O + H+ + Diphosphate | cytoplasm | - | unknown gene and (Paeniclostridium_sordellii_SSCC33587__.RAST.CDS.317 or Paeniclostridium_sordellii_SSCC33587__.RAST.CDS.1308 or Paeniclostridium_sordellii_SSCC33587__.RAST.CDS.3324 or Paeniclostridium_sordellii_SSCC33587__.RAST.CDS.12 or Paeniclostridium_sordellii_SSCC33587__.RAST.CDS.2954) and unknown genes | -
thiamine-phosphate diphosphorylase | 2-Methyl-4-amino-5-hydroxymethylpyrimidine diphosphate + 4-Methyl-5-(2-phosphoethyl)-thiazole + H+ → Diphosphate + Thiamin monophosphate | cytoplasm | 2.5.1.3 | Paeniclostridium_sordellii_SSCC33587__.RAST.CDS.549 | -
Thiamin Pyrophosphokinase (Ec 2.7.6.2) | ATP + Thiamin → AMP + H+ + Thiamine diphosphate | cytoplasm | 2.7.6.2 | Paeniclostridium_sordellii_SSCC33587__.RAST.CDS.2124 | -
thiaminase | H2O + Thiamin → 4-Amino-5-hydroxymethyl-2-methylpyrimidine + 4-Methyl-5-(2-hydroxyethyl)-thiazole + H+ | cytoplasm | 3.5.99.2 | Paeniclostridium_sordellii_SSCC33587__.RAST.CDS.547 | -
hydroxymethylpyrimidine kinase (ATP) | 4-Amino-5-hydroxymethyl-2-methylpyrimidine + ATP → 4-Amino-2-methyl-5-phosphomethylpyrimidine + ADP + H+ | cytoplasm | 2.7.1.49 | Paeniclostridium_sordellii_SSCC33587__.RAST.CDS.545 | -
phosphomethylpyrimidine kinase | 4-Amino-2-methyl-5-phosphomethylpyrimidine + ATP → 2-Methyl-4-amino-5-hydroxymethylpyrimidine diphosphate + ADP | cytoplasm | 2.7.4.7 | Paeniclostridium_sordellii_SSCC33587__.RAST.CDS.545 | -
hydroxyethylthiazole kinase | 4-Methyl-5-(2-hydroxyethyl)-thiazole + ATP → 4-Methyl-5-(2-phosphoethyl)-thiazole + ADP + H+ | cytoplasm | 2.7.1.50 | Paeniclostridium_sordellii_SSCC33587__.RAST.CDS.546 | -